A KEGG organism pathway
Organism: Anaerococcus vaginalis (Prokaryotes > Bacteria > other Bacillota > Anaerococcus)
Derived from the reference map by orthology, which does not show that the pathway is active here.

[Reactions]
- (S)-2-Methylbutanoyl-CoA => 2-Methylbut-2-enoyl-CoA. (S)-2-Methylbutanoyl-CoA + Acceptor <=> 2-Methylbut-2-enoyl-CoA + Reduced acceptor (R03172, EC 1.3.8.1). Catalysed by butyryl-CoA dehydrogenase: I6H45_02080.
- (2S,3S)-3-Hydroxy-2-methylbutanoyl-CoA <=> 2-Methylacetoacetyl-CoA. (2S,3S)-3-Hydroxy-2-methylbutanoyl-CoA + NAD+ <=> 2-Methylacetoacetyl-CoA + NADH + H+ (R04203, EC 1.1.1.35). Catalysed by 3-hydroxyacyl-CoA dehydrogenase: I6H45_00040.
- Acetyl-CoA <=> Acetoacetyl-CoA. 2 Acetyl-CoA <=> CoA + Acetoacetyl-CoA (R00238, EC 2.3.1.9). Catalysed by acetyl-CoA C-acetyltransferase: I6H45_05415.
- 2-Methylpropanoyl-CoA => 2-Methylprop-2-enoyl-CoA. 2-Methylpropanoyl-CoA + Acceptor <=> 2-Methylprop-2-enoyl-CoA + Reduced acceptor (R02661, EC 1.3.8.1). Catalysed by butyryl-CoA dehydrogenase: I6H45_02080.
- (S)-Methylmalonate semialdehyde => Methylmalonate. (S)-Methylmalonate semialdehyde + NAD+ + H2O <=> Methylmalonate + NADH + H+ (R03869, EC 1.2.1.3). Catalysed by aldehyde dehydrogenase (NAD+): I6H45_05590.

This pathway is Valine, leucine and isoleucine degradation - Anaerococcus vaginalis.
KEGG pathway avg00280
Class: Metabolism > Amino acid metabolism
